Transport, Outer Membrane in Alkalitalea saponilacus SC BZ SP2
Subsystem of EMBL GEMs Alkalitalea saponilacus SC BZ SP2, a genome-scale metabolic model of Alkalitalea saponilacus SC BZ SP2. It holds 16 reactions and 4 genes.
The model file names no subsystems; reactions are grouped by the subsystem or pathway that their identifiers have in BiGG, VMH, KEGG or MetaCyc, so a group may be only a fragment of its pathway.

1. 1,4-alpha-D-glucan transport via diffusion (extracellular to periplasm) irreversible (14GLUCANtexi), EC 2.4.1.161
   1,4-alpha-D-glucan [extracellular space] -> 1,4-alpha-D-glucan [periplasm]

2. 3-methylbutanoic acid transport via diffusion (extracellular to periplasm) (3MBtex)
   3-Methylbutanoic acid [extracellular space] <-> 3-Methylbutanoic acid [periplasm]
   Genes: WP_079556152.1 or WP_079557286.1

3. Fatty acid (dodecanoate) transport via facilitated irreversible diffusion (extracellular to periplasm) (DDCAtexi)
   Dodecanoate (n-C12:0) [extracellular space] -> Dodecanoate (n-C12:0) [periplasm]
   Genes: WP_088328921.1

4. Guanine transport via diffusion (extracellular to periplasm) (GUAtex)
   Guanine [extracellular space] <-> Guanine [periplasm]
   Genes: WP_079556152.1 or WP_079557286.1

5. Hexadecanoate transport via facilitated irreversible diffusion (extracellular to periplasm) (HDCAtexi)
   Hexadecanoate (n-C16:0) [extracellular space] -> Hexadecanoate (n-C16:0) [periplasm]
   Genes: WP_088328921.1

6. Hexadecenoate transport via facilitated irreversible diffusion (extracellular to periplasm) (HDCEAtexi)
   Hexadecenoate (n-C16:1) [extracellular space] -> Hexadecenoate (n-C16:1) [periplasm]
   Genes: WP_088328921.1

7. 4-hydroxyphenylacetate transport via diffusion (extracellular to periplasm) (HPAtex)
   4-Hydroxyphenylacetate [extracellular space] <-> 4-Hydroxyphenylacetate [periplasm]
   Genes: WP_079557942.1

8. KDO(2)-lipid IV A transport via vector (periplasm to extracellular) (K2L4Atex)
   KDO(2)-lipid IV(A) [periplasm] -> KDO(2)-lipid IV(A) [extracellular space]

9. Nitrogen exchange, diffusion (extra-organism to periplasm) (N2tex)
   Nitrogen [extracellular space] <-> Nitrogen [periplasm]
   Genes: WP_079556152.1 or WP_079557286.1

10. Octadecanoate transport via facilitated irreversible diffusion (extracellular to periplasm) (OCDCAtexi)
   Octadecanoate (n-C18:0) [extracellular space] -> Octadecanoate (n-C18:0) [periplasm]
   Genes: WP_088328921.1

11. Octadecenoate (n-C18:1) transport via facilitated irreversible diffusion (extracellular to periplasm) (OCDCEAtexi)
   Octadecenoate (n-C18:1) [extracellular space] -> Octadecenoate (n-C18:1) [periplasm]
   Genes: WP_088328921.1

12. Oxalate:Formate antiporter (extracellular to periplasm) (OXFOtex)
   Oxalate [extracellular space] <-> Oxalate [periplasm]
   Genes: WP_079556152.1 or WP_079557286.1

13. Protoheme transport irreversible out via diffusion (periplasm to extracellular) (PHEMEtiex)
   Protoheme [periplasm] -> Protoheme [extracellular space]

14. Toluene  outer membrane porin transport (TOLtex)
   Toluene [extracellular space] <-> Toluene [periplasm]
   Genes: WP_079556152.1 or WP_079557286.1

15. Tetradecanoate transport via facilitated irreversible diffusion (extracellular to periplasm) (TTDCAtexi)
   Tetradecanoate (n-C14:0) [extracellular space] -> Tetradecanoate (n-C14:0) [periplasm]
   Genes: WP_088328921.1

16. Tetradecenoate transport via facilitated irreversible diffusion (extracellular to periplasm) (TTDCEAtexi)
   Tetradecenoate (n-C14:1) [extracellular space] -> Tetradecenoate (n-C14:1) [periplasm]
   Genes: WP_088328921.1

Genes: WP_079556152.1, WP_079557286.1, WP_088328921.1, WP_079557942.1